Polypeptide chain elongation in Gemmobacter lutimaris

Class: Protein biosynthesis. Proteins placed by automatic annotation (unreviewed entries).

Other members. Genes: efp (D2N39_12950, A0A398BLK5)
